Organism: Aphanomyces invadans. Proteins placed by automatic annotation (unreviewed entries).

Member: prostaglandin-E synthase (EC 5.3.99.3). Genes: DYB32_001918 (A0A3R6VR56)
  prostaglandin H2 = prostaglandin E2 [RHEA:12893]
  prostaglandin H2 = (12S)-hydroxy-(5Z,8E,10E)-heptadecatrienoate + malonaldehyde [RHEA:48644]

Pathway: prostaglandin biosynthesis (lipid metabolism) in Aphanomyces invadans.
